Regulon: Kaladp0550s0079 targets (part 2 of 2)
Species: Kalanchoe laxiflora
Database: PlantRegMap
Method: promoter scan with the factor's binding motif, no further support

Genes with the motif in their promoter, continued:
Kaladp0054s0018, Kaladp0054s0025, Kaladp0054s0041, Kaladp0054s0050, Kaladp0054s0052, Kaladp0054s0053, Kaladp0055s0020, Kaladp0055s0044, Kaladp0055s0050, Kaladp0055s0062, Kaladp0055s0066, Kaladp0055s0069, Kaladp0055s0074, Kaladp0055s0089, Kaladp0055s0093, Kaladp0055s0114, Kaladp0055s0146, Kaladp0055s0156, Kaladp0055s0158, Kaladp0055s0167, Kaladp0055s0183, Kaladp0055s0188, Kaladp0055s0189, Kaladp0055s0239, Kaladp0055s0247,
Kaladp0055s0248, Kaladp0055s0278, Kaladp0055s0306, Kaladp0055s0310, Kaladp0055s0322, Kaladp0055s0326, Kaladp0055s0327, Kaladp0055s0375, Kaladp0055s0388, Kaladp0055s0407, Kaladp0055s0434, Kaladp0055s0440, Kaladp0055s0463, Kaladp0055s0471, Kaladp0055s0472, Kaladp0055s0473, Kaladp0055s0488, Kaladp0055s0502, Kaladp0055s0542, Kaladp0055s0553, Kaladp0055s0554, Kaladp0055s0560, Kaladp0055s0561, Kaladp0056s0012, Kaladp0056s0017,
Kaladp0056s0024, Kaladp0056s0025, Kaladp0056s0027, Kaladp0056s0029, Kaladp0056s0044, Kaladp0056s0047, Kaladp0056s0085, Kaladp0056s0104, Kaladp0056s0109, Kaladp0056s0121, Kaladp0056s0136, Kaladp0056s0139, Kaladp0056s0153, Kaladp0056s0154, Kaladp0056s0155, Kaladp0057s0007, Kaladp0057s0020, Kaladp0057s0128, Kaladp0057s0144, Kaladp0057s0147, Kaladp0058s0014, Kaladp0058s0050, Kaladp0058s0072, Kaladp0058s0097, Kaladp0058s0098,
Kaladp0058s0100, Kaladp0058s0106, Kaladp0058s0111, Kaladp0058s0124, Kaladp0058s0127, Kaladp0058s0153, Kaladp0058s0201, Kaladp0058s0204, Kaladp0058s0210, Kaladp0058s0231, Kaladp0058s0235, Kaladp0058s0272, Kaladp0058s0302, Kaladp0058s0303, Kaladp0058s0315, Kaladp0058s0319, Kaladp0058s0323, Kaladp0058s0335, Kaladp0058s0336, Kaladp0058s0347, Kaladp0058s0349, Kaladp0058s0350, Kaladp0058s0369, Kaladp0058s0374, Kaladp0058s0412,
Kaladp0058s0444, Kaladp0058s0453, Kaladp0058s0472, Kaladp0058s0487, Kaladp0058s0493, Kaladp0058s0494, Kaladp0058s0518, Kaladp0058s0520, Kaladp0058s0531, Kaladp0058s0532, Kaladp0058s0543, Kaladp0058s0547, Kaladp0058s0612, Kaladp0058s0625, Kaladp0059s0041, Kaladp0059s0045, Kaladp0059s0074, Kaladp0059s0087, Kaladp0059s0096, Kaladp0059s0104, Kaladp0059s0105, Kaladp0059s0127, Kaladp0059s0138, Kaladp0059s0153, Kaladp0059s0154,
Kaladp0059s0171, Kaladp0059s0173, Kaladp0059s0180, Kaladp0059s0186, Kaladp0059s0202, Kaladp0059s0206, Kaladp0059s0214, Kaladp0059s0242, Kaladp0059s0244, Kaladp0059s0247, Kaladp0059s0281, Kaladp0059s0290, Kaladp0059s0298, Kaladp0059s0306, Kaladp0059s0333, Kaladp0059s0348, Kaladp0060s0002, Kaladp0060s0012, Kaladp0060s0013, Kaladp0060s0021, Kaladp0060s0024, Kaladp0060s0044, Kaladp0060s0052, Kaladp0060s0054, Kaladp0060s0065,
Kaladp0060s0066, Kaladp0060s0080, Kaladp0060s0089, Kaladp0060s0100, Kaladp0060s0144, Kaladp0060s0182, Kaladp0060s0185, Kaladp0060s0193, Kaladp0060s0217, Kaladp0060s0224, Kaladp0060s0250, Kaladp0060s0258, Kaladp0060s0259, Kaladp0060s0286, Kaladp0060s0310, Kaladp0060s0315, Kaladp0060s0319, Kaladp0060s0329, Kaladp0060s0335, Kaladp0060s0346, Kaladp0060s0349, Kaladp0060s0362, Kaladp0060s0363, Kaladp0060s0390, Kaladp0060s0416,
Kaladp0060s0424, Kaladp0060s0496, Kaladp0061s0010, Kaladp0061s0015, Kaladp0061s0034, Kaladp0061s0109, Kaladp0061s0141, Kaladp0061s0159, Kaladp0061s0160, Kaladp0061s0165, Kaladp0062s0048, Kaladp0062s0052, Kaladp0062s0063, Kaladp0062s0067, Kaladp0062s0076, Kaladp0062s0095, Kaladp0062s0100, Kaladp0062s0116, Kaladp0062s0135, Kaladp0062s0155, Kaladp0062s0159, Kaladp0062s0160, Kaladp0062s0173, Kaladp0062s0225, Kaladp0063s0025,
Kaladp0063s0057, Kaladp0064s0009, Kaladp0064s0022, Kaladp0064s0025, Kaladp0064s0060, Kaladp0064s0069, Kaladp0064s0085, Kaladp0064s0094, Kaladp0064s0103, Kaladp0064s0111, Kaladp0064s0153, Kaladp0065s0020, Kaladp0065s0026, Kaladp0065s0031, Kaladp0066s0005, Kaladp0066s0009, Kaladp0066s0010, Kaladp0066s0011, Kaladp0066s0021, Kaladp0066s0026, Kaladp0066s0030, Kaladp0066s0097, Kaladp0066s0116, Kaladp0066s0117, Kaladp0067s0022,
Kaladp0067s0079, Kaladp0067s0093, Kaladp0067s0111, Kaladp0067s0119, Kaladp0067s0124, Kaladp0067s0133, Kaladp0067s0135, Kaladp0067s0152, Kaladp0067s0206, Kaladp0067s0218, Kaladp0067s0224, Kaladp0067s0243, Kaladp0067s0247, Kaladp0067s0251, Kaladp0067s0273, Kaladp0067s0301, Kaladp0067s0312, Kaladp0068s0014, Kaladp0068s0046, Kaladp0068s0058, Kaladp0068s0068, Kaladp0068s0070, Kaladp0068s0102, Kaladp0068s0124, Kaladp0068s0129,
Kaladp0068s0169, Kaladp0068s0203, Kaladp0068s0211, Kaladp0068s0281, Kaladp0068s0299, Kaladp0068s0307, Kaladp0068s0308, Kaladp0068s0340, Kaladp0068s0350, Kaladp0068s0354, Kaladp0068s0356, Kaladp0068s0357, Kaladp0068s0362, Kaladp0068s0363, Kaladp0068s0370, Kaladp0068s0373, Kaladp0068s0375, Kaladp0068s0381, Kaladp0069s0004, Kaladp0069s0015, Kaladp0069s0064, Kaladp0069s0076, Kaladp0069s0084, Kaladp0070s0008, Kaladp0070s0014,
Kaladp0070s0015, Kaladp0070s0019, Kaladp0070s0029, Kaladp0070s0043, Kaladp0070s0104, Kaladp0070s0120, Kaladp0070s0142, Kaladp0070s0156, Kaladp0070s0181, Kaladp0071s0002, Kaladp0071s0055, Kaladp0071s0097, Kaladp0071s0099, Kaladp0071s0108, Kaladp0071s0110, Kaladp0071s0117, Kaladp0071s0164, Kaladp0071s0182, Kaladp0071s0193, Kaladp0071s0212, Kaladp0071s0233, Kaladp0071s0247, Kaladp0071s0260, Kaladp0071s0261, Kaladp0071s0267,
Kaladp0071s0269, Kaladp0071s0276, Kaladp0071s0288, Kaladp0071s0294, Kaladp0071s0304, Kaladp0071s0310, Kaladp0071s0311, Kaladp0071s0374, Kaladp0071s0389, Kaladp0071s0420, Kaladp0071s0450, Kaladp0071s0453, Kaladp0071s0466, Kaladp0071s0468, Kaladp0072s0012, Kaladp0072s0023, Kaladp0072s0027, Kaladp0072s0028, Kaladp0072s0034, Kaladp0072s0053, Kaladp0072s0073, Kaladp0073s0010, Kaladp0073s0063, Kaladp0073s0075, Kaladp0073s0083,
Kaladp0073s0085, Kaladp0073s0112, Kaladp0073s0117, Kaladp0074s0001, Kaladp0074s0005, Kaladp0074s0012, Kaladp0074s0046, Kaladp0074s0076, Kaladp0074s0080, Kaladp0075s0048, Kaladp0075s0058, Kaladp0076s0034, Kaladp0076s0035, Kaladp0076s0060, Kaladp0076s0081, Kaladp0076s0094, Kaladp0076s0095, Kaladp0076s0098, Kaladp0076s0120, Kaladp0076s0134, Kaladp0076s0141, Kaladp0076s0147, Kaladp0076s0153, Kaladp0076s0156, Kaladp0076s0161,
Kaladp0076s0195, Kaladp0076s0201, Kaladp0076s0209, Kaladp0076s0226, Kaladp0076s0249, Kaladp0076s0250, Kaladp0076s0275, Kaladp0076s0292, Kaladp0076s0322, Kaladp0076s0336, Kaladp0076s0338, Kaladp0076s0352, Kaladp0076s0354, Kaladp0076s0378, Kaladp0076s0379, Kaladp0076s0381, Kaladp0076s0400, Kaladp0076s0413, Kaladp0078s0022, Kaladp0079s0030, Kaladp0079s0037, Kaladp0079s0042, Kaladp0079s0073, Kaladp0079s0074, Kaladp0079s0077,
Kaladp0079s0089, Kaladp0079s0107, Kaladp0079s0120, Kaladp0079s0152, Kaladp0079s0158, Kaladp0079s0162, Kaladp0079s0167, Kaladp0079s0178, Kaladp0080s0006, Kaladp0080s0036, Kaladp0080s0054, Kaladp0080s0059, Kaladp0080s0097, Kaladp0080s0106, Kaladp0080s0114, Kaladp0080s0122, Kaladp0080s0134, Kaladp0080s0162, Kaladp0081s0031, Kaladp0081s0056, Kaladp0081s0061, Kaladp0081s0078, Kaladp0081s0085, Kaladp0081s0093, Kaladp0081s0097,
Kaladp0081s0114, Kaladp0081s0128, Kaladp0081s0163, Kaladp0081s0190, Kaladp0081s0200, Kaladp0081s0223, Kaladp0081s0227, Kaladp0081s0251, Kaladp0081s0276, Kaladp0081s0277, Kaladp0081s0280, Kaladp0081s0288, Kaladp0081s0309, Kaladp0081s0344, Kaladp0081s0350, Kaladp0081s0378, Kaladp0081s0382, Kaladp0081s0401, Kaladp0081s0412, Kaladp0082s0025, Kaladp0082s0040, Kaladp0082s0048, Kaladp0082s0054, Kaladp0082s0072, Kaladp0082s0099,
Kaladp0082s0108, Kaladp0082s0118, Kaladp0082s0136, Kaladp0082s0172, Kaladp0082s0191, Kaladp0082s0216, Kaladp0083s0014, Kaladp0083s0021, Kaladp0083s0048, Kaladp0083s0049, Kaladp0083s0056, Kaladp0083s0061, Kaladp0083s0069, Kaladp0083s0073, Kaladp0084s0009, Kaladp0084s0012, Kaladp0084s0014, Kaladp0084s0024, Kaladp0084s0025, Kaladp0084s0032, Kaladp0084s0039, Kaladp0084s0048, Kaladp0084s0050, Kaladp0084s0056, Kaladp0084s0065,
Kaladp0084s0078, Kaladp0084s0098, Kaladp0085s0039, Kaladp0085s0058, Kaladp0085s0063, Kaladp0085s0070, Kaladp0085s0078, Kaladp0085s0084, Kaladp0085s0114, Kaladp0085s0131, Kaladp0085s0132, Kaladp0085s0136, Kaladp0085s0137, Kaladp0086s0008, Kaladp0086s0012, Kaladp0086s0055, Kaladp0087s0020, Kaladp0087s0024, Kaladp0087s0032, Kaladp0087s0039, Kaladp0087s0040, Kaladp0087s0113, Kaladp0087s0137, Kaladp0087s0152, Kaladp0087s0185,
Kaladp0088s0026, Kaladp0088s0027, Kaladp0088s0048, Kaladp0088s0070, Kaladp0088s0081, Kaladp0089s0014, Kaladp0089s0018, Kaladp0089s0030, Kaladp0089s0033, Kaladp0089s0042, Kaladp0089s0064, Kaladp0090s0003, Kaladp0090s0006, Kaladp0090s0047, Kaladp0090s0055, Kaladp0090s0067, Kaladp0090s0071, Kaladp0090s0077, Kaladp0090s0083, Kaladp0091s0005, Kaladp0091s0026, Kaladp0091s0031, Kaladp0091s0037, Kaladp0091s0121, Kaladp0091s0130,
Kaladp0091s0131, Kaladp0091s0137, Kaladp0092s0022, Kaladp0092s0025, Kaladp0092s0072, Kaladp0092s0102, Kaladp0092s0110, Kaladp0092s0164, Kaladp0092s0177, Kaladp0092s0180, Kaladp0092s0190, Kaladp0092s0191, Kaladp0092s0204, Kaladp0092s0209, Kaladp0093s0002, Kaladp0093s0030, Kaladp0093s0063, Kaladp0093s0066, Kaladp0093s0087, Kaladp0093s0093, Kaladp0093s0100, Kaladp0093s0114, Kaladp0093s0125, Kaladp0093s0139, Kaladp0093s0140,
Kaladp0093s0141, Kaladp0093s0147, Kaladp0093s0163, Kaladp0093s0170, Kaladp0093s0174, Kaladp0093s0177, Kaladp0094s0012, Kaladp0094s0030, Kaladp0094s0050, Kaladp0094s0061, Kaladp0094s0111, Kaladp0094s0126, Kaladp0095s0014, Kaladp0095s0024, Kaladp0095s0067, Kaladp0095s0071, Kaladp0095s0079, Kaladp0095s0083, Kaladp0095s0099, Kaladp0095s0105, Kaladp0095s0111, Kaladp0095s0138, Kaladp0095s0147, Kaladp0095s0152, Kaladp0095s0154,
Kaladp0095s0174, Kaladp0095s0187, Kaladp0095s0200, Kaladp0095s0209, Kaladp0095s0228, Kaladp0095s0233, Kaladp0095s0238, Kaladp0095s0253, Kaladp0095s0279, Kaladp0095s0310, Kaladp0095s0312, Kaladp0095s0336, Kaladp0095s0342, Kaladp0095s0414, Kaladp0095s0419, Kaladp0095s0442, Kaladp0095s0454, Kaladp0095s0501, Kaladp0095s0529, Kaladp0095s0534, Kaladp0095s0549, Kaladp0095s0551, Kaladp0095s0593, Kaladp0095s0603, Kaladp0095s0644,
Kaladp0095s0647, Kaladp0095s0656, Kaladp0095s0685, Kaladp0095s0692, Kaladp0095s0707, Kaladp0095s0714, Kaladp0095s0733, Kaladp0095s0739, Kaladp0095s0775, Kaladp0095s0800, Kaladp0095s0831, Kaladp0095s0837, Kaladp0095s0860, Kaladp0096s0006, Kaladp0096s0012, Kaladp0096s0014, Kaladp0096s0054, Kaladp0096s0085, Kaladp0096s0116, Kaladp0096s0126, Kaladp0096s0128, Kaladp0096s0151, Kaladp0096s0152, Kaladp0098s0046, Kaladp0098s0058,
Kaladp0098s0064, Kaladp0098s0082, Kaladp0098s0104, Kaladp0098s0127, Kaladp0098s0163, Kaladp0098s0168, Kaladp0098s0179, Kaladp0098s0197, Kaladp0098s0199, Kaladp0098s0201, Kaladp0098s0215, Kaladp0098s0235, Kaladp0098s0247, Kaladp0099s0007, Kaladp0099s0015, Kaladp0099s0033, Kaladp0099s0041, Kaladp0099s0054, Kaladp0099s0066, Kaladp0099s0069, Kaladp0099s0075, Kaladp0099s0092, Kaladp0099s0135, Kaladp0100s0015, Kaladp0100s0020,
Kaladp0100s0023, Kaladp0100s0042, Kaladp0100s0045, Kaladp0100s0046, Kaladp0100s0049, Kaladp0100s0057, Kaladp0100s0058, Kaladp0100s0082, Kaladp0100s0105, Kaladp0100s0113, Kaladp0100s0116, Kaladp0100s0128, Kaladp0101s0003, Kaladp0101s0009, Kaladp0101s0010, Kaladp0101s0018, Kaladp0101s0021, Kaladp0101s0026, Kaladp0101s0045, Kaladp0101s0046, Kaladp0101s0053, Kaladp0101s0067, Kaladp0101s0072, Kaladp0101s0081, Kaladp0101s0090,
Kaladp0101s0114, Kaladp0101s0127, Kaladp0101s0134, Kaladp0101s0162, Kaladp0101s0169, Kaladp0101s0190, Kaladp0101s0228, Kaladp0101s0237, Kaladp0102s0018, Kaladp0102s0039, Kaladp0102s0087, Kaladp0102s0088, Kaladp0102s0103, Kaladp0102s0121, Kaladp0102s0125, Kaladp0102s0131, Kaladp0102s0142, Kaladp0103s0002, Kaladp0103s0003, Kaladp0108s0002, Kaladp0110s0003, Kaladp0110s0006, Kaladp0119s0002, Kaladp0131s0032, Kaladp0131s0038,
Kaladp0131s0040, Kaladp0162s0001, Kaladp0168s0003, Kaladp0172s0008, Kaladp0172s0017, Kaladp0172s0031, Kaladp0172s0034, Kaladp0172s0037, Kaladp0188s0003, Kaladp0192s0007, Kaladp0192s0023, Kaladp0192s0029, Kaladp0192s0041, Kaladp0192s0044, Kaladp0195s0005, Kaladp0197s0004, Kaladp0201s0007, Kaladp0203s0001, Kaladp0208s0004, Kaladp0208s0015, Kaladp0208s0016, Kaladp0225s0001, Kaladp0227s0001, Kaladp0234s0001, Kaladp0247s0002,
Kaladp0249s0001, Kaladp0254s0008, Kaladp0262s0028, Kaladp0265s0001, Kaladp0278s0020, Kaladp0278s0028, Kaladp0278s0045, Kaladp0292s0010, Kaladp0297s0002, Kaladp0300s0006, Kaladp0302s0001, Kaladp0313s0001, Kaladp0316s0004, Kaladp0326s0002, Kaladp0351s0014, Kaladp0351s0028, Kaladp0353s0001, Kaladp0364s0001, Kaladp0369s0001, Kaladp0375s0002, Kaladp0383s0001, Kaladp0392s0002, Kaladp0395s0011, Kaladp0395s0028, Kaladp0401s0004,
Kaladp0413s0001, Kaladp0418s0002, Kaladp0418s0006, Kaladp0418s0013, Kaladp0418s0014, Kaladp0418s0028, Kaladp0418s0034, Kaladp0427s0003, Kaladp0442s0002, Kaladp0442s0008, Kaladp0442s0010, Kaladp0442s0011, Kaladp0442s0043, Kaladp0442s0048, Kaladp0443s0001, Kaladp0457s0015, Kaladp0457s0018, Kaladp0457s0026, Kaladp0472s0030, Kaladp0472s0036, Kaladp0475s0004, Kaladp0475s0005, Kaladp0481s0005, Kaladp0481s0009, Kaladp0488s0026,
Kaladp0488s0029, Kaladp0490s0009, Kaladp0492s0001, Kaladp0496s0019, Kaladp0499s0003, Kaladp0500s0001, Kaladp0515s0003, Kaladp0515s0027, Kaladp0515s0046, Kaladp0515s0076, Kaladp0515s0083, Kaladp0515s0100, Kaladp0515s0101, Kaladp0515s0117, Kaladp0515s0120, Kaladp0515s0123, Kaladp0515s0126, Kaladp0515s0130, Kaladp0515s0131, Kaladp0515s0145, Kaladp0515s0155, Kaladp0515s0218, Kaladp0515s0219, Kaladp0520s0004, Kaladp0538s0006,
Kaladp0538s0010, Kaladp0538s0032, Kaladp0539s0002, Kaladp0550s0013, Kaladp0550s0018, Kaladp0550s0041, Kaladp0550s0042, Kaladp0550s0055, Kaladp0550s0074, Kaladp0550s0075, Kaladp0574s0004, Kaladp0574s0005, Kaladp0574s0007, Kaladp0574s0008, Kaladp0577s0009, Kaladp0577s0016, Kaladp0577s0022, Kaladp0577s0027, Kaladp0589s0011, Kaladp0605s0001, Kaladp0606s0002, Kaladp0606s0011, Kaladp0606s0013, Kaladp0606s0021, Kaladp0607s0002,
Kaladp0607s0009, Kaladp0607s0036, Kaladp0607s0052, Kaladp0617s0002, Kaladp0629s0001, Kaladp0630s0011, Kaladp0630s0016, Kaladp0630s0033, Kaladp0630s0051, Kaladp0666s0022, Kaladp0673s0003, Kaladp0674s0040, Kaladp0674s0041, Kaladp0674s0055, Kaladp0674s0072, Kaladp0674s0090, Kaladp0674s0103, Kaladp0674s0106, Kaladp0674s0111, Kaladp0674s0124, Kaladp0674s0163, Kaladp0674s0171, Kaladp0674s0180, Kaladp0674s0186, Kaladp0714s0001,
Kaladp0714s0002, Kaladp0731s0001, Kaladp0742s0007, Kaladp0746s0005, Kaladp0747s0011, Kaladp0747s0021, Kaladp0747s0026, Kaladp0748s0026, Kaladp0761s0001, Kaladp0761s0002, Kaladp0766s0001, Kaladp0779s0008, Kaladp0791s0005, Kaladp0803s0002, Kaladp0807s0003, Kaladp0808s0007, Kaladp0808s0021, Kaladp0808s0031, Kaladp0808s0035, Kaladp0808s0043, Kaladp0808s0046, Kaladp0808s0050, Kaladp0809s0014, Kaladp0809s0050, Kaladp0809s0059,
Kaladp0809s0072, Kaladp0809s0098, Kaladp0809s0125, Kaladp0809s0133, Kaladp0809s0134, Kaladp0822s0015, Kaladp0824s0016, Kaladp0824s0021, Kaladp0824s0023, Kaladp0824s0031, Kaladp0824s0033, Kaladp0833s0005, Kaladp0840s0004, Kaladp0840s0011, Kaladp0842s0001, Kaladp0844s0010, Kaladp0845s0001, Kaladp0865s0003, Kaladp0865s0007, Kaladp0867s0011, Kaladp0867s0029, Kaladp0867s0037, Kaladp0868s0038, Kaladp0872s0007, Kaladp0872s0014,
Kaladp0872s0017, Kaladp0872s0026, Kaladp0878s0012, Kaladp0878s0026, Kaladp0878s0050, Kaladp0891s0008, Kaladp0902s0018, Kaladp0912s0003, Kaladp0912s0014, Kaladp0913s0002, Kaladp0926s0009, Kaladp0926s0012, Kaladp0953s0002, Kaladp0955s0011, Kaladp0958s0003, Kaladp0964s0037, Kaladp0967s0013, Kaladp0967s0019, Kaladp0972s0008, Kaladp1006s0023, Kaladp1016s0013, Kaladp1038s0011, Kaladp1040s0001, Kaladp1050s0003, Kaladp1071s0003,
Kaladp1071s0012, Kaladp1071s0018, Kaladp1112s0004, Kaladp1119s0002, Kaladp1129s0019, Kaladp1129s0023, Kaladp1141s0008, Kaladp1151s0001, Kaladp1183s0005, Kaladp1207s0002, Kaladp1207s0006, Kaladp1217s0001, Kaladp1221s0006, Kaladp1221s0009, Kaladp1221s0029, Kaladp1221s0044, Kaladp1221s0045, Kaladp1222s0039, Kaladp1222s0052, Kaladp1222s0054, Kaladp1228s0001, Kaladp1228s0010, Kaladp1244s0002, Kaladp1246s0016, Kaladp1260s0001,
Kaladp1275s0003, Kaladp1284s0005, Kaladp1295s0014, Kaladp1295s0018, Kaladp1295s0028, Kaladp1304s0009, Kaladp1304s0016, Kaladp1310s0010, Kaladp1310s0020, Kaladp1314s0011, Kaladp1319s0008, Kaladp1319s0010, Kaladp1319s0014, Kaladp1319s0020, Kaladp1319s0035, Kaladp1319s0040, Kaladp1319s0044, Kaladp1324s0028
